Organism: Tannerella sp. oral taxon BU063 isolate Cell 6/7/9. Proteins placed by automatic annotation (unreviewed entries).

Sub-pathway: formate from pyruvate
Step 1 of 1: formate C-acetyltransferase (EC 2.3.1.54). Genes: T231_14885 (W2CLL2)
  formate + acetyl-CoA = pyruvate + CoA [RHEA:11844]

Pathway: pyruvate fermentation (fermentation) in Tannerella sp. oral taxon BU063 isolate Cell 6/7/9.
